# RNA biosynthesis > RNA polymerase II-dependent transcription > transcription co-activation > MEDIATOR complex > head module > component MED19

Organism: Musa acuminata
Source: MapMan bin assignment (PLAZA 5.0)

Genes assigned to this bin (5):
Ma02_g13640, Ma04_g23940, Ma04_g38120, Ma07_g07150, Ma09_g19310

Identifier: 15.3.4.4.1.6
Parent bin: RNA biosynthesis > RNA polymerase II-dependent transcription > transcription co-activation > MEDIATOR complex > head module
